AGORA2 Bordetella hinzii F582: Arginine and proline metabolism
Organism: Bordetella hinzii F582
23 reactions and 26 genes.

reaction | equation | compartment | EC | gene rule | PMID
5-deoxyadenosine nuclosidase | 5-Deoxyadenosine + Water -> 5-deoxyribose + Adenine | cytosol | - | - | -
Trans-aconitate methyltransferase | trans-Aconitate + S-Adenosyl-L-methionine -> E-3-carboxy-2-pentenedioate 6-methyl ester + S-Adenosyl-L-homocysteine | cytosol | 2.1.1.144 | Bordetella_hinzii_F582__.RAST.CDS.3845 | -
acetylornithine transaminase | N(2)-acetyl-L-ornithine + 2-Oxoglutarate <-> 2-acetamido-5-oxopentanoate + L-glutamate | cytosol | 2.6.1.11 | Bordetella_hinzii_F582__.RAST.CDS.470 or Bordetella_hinzii_F582__.RAST.CDS.4534 or Bordetella_hinzii_F582__.RAST.CDS.2838 | -
glutamate 5-kinase | ATP + L-glutamate -> ADP + L-Glutamate 5-phosphate | cytosol | 2.7.2.11 | Bordetella_hinzii_F582__.RAST.CDS.310 | -
Glutamate-5-semialdehyde dehydrogenase, reversible | L-Glutamate 5-phosphate + proton + Nicotinamide adenine dinucleotide phosphate - reduced <-> L-Glutamate 5-semialdehyde + Nicotinamide adenine dinucleotide phosphate + hydrogenphosphate | cytosol | 1.2.1.41 | Bordetella_hinzii_F582__.RAST.CDS.3500 | -
ornithine transacetylase | N(2)-acetyl-L-ornithine + L-glutamate <-> N-acetyl-L-glutamate(2-) + Ornithine | cytosol | 2.3.1.35 | Bordetella_hinzii_F582__.RAST.CDS.4127 | -
acetylglutamate kinase | N-acetyl-L-glutamate(2-) + ATP -> N-acetyl-L-gamma-glutamyl phosphate(3-) + ADP | cytosol | 2.7.2.8 | Bordetella_hinzii_F582__.RAST.CDS.4240 | -
ornithine cyclodeaminase | Ornithine -> Ammonium + L-proline | cytosol | 4.3.1.12 | Bordetella_hinzii_F582__.RAST.CDS.642 or Bordetella_hinzii_F582__.RAST.CDS.1869 | -
L-ProlineNADP+ 5-oxidoreductase | Nicotinamide adenine dinucleotide phosphate + L-proline <-> 1-Pyrroline-5-carboxylate + 2 proton + Nicotinamide adenine dinucleotide phosphate - reduced | cytosol | 1.5.1.2 | Bordetella_hinzii_F582__.RAST.CDS.2252 | -
L-ProlineNAD+ 5-Oxidoreductase | Nicotinamide adenine dinucleotide + L-proline -> 1-Pyrroline-5-carboxylate + 2 proton + Nicotinamide adenine dinucleotide - reduced | cytosol | 1.5.1.2, 1.5.99.8 | Bordetella_hinzii_F582__.RAST.CDS.2252 | -
Proline Dehydrogenase | Flavin adenine dinucleotide oxidized + L-proline -> 1-Pyrroline-5-carboxylate + Flavin adenine dinucleotide reduced + proton | cytosol | 1.5.-.-, 1.5.99.8 | Bordetella_hinzii_F582__.RAST.CDS.2802 | -
allophanate hydrolase | Allophanate + Water + 3 proton -> 2 Carbon dioxide + 2 Ammonium | cytosol | 3.5.1.54 | Bordetella_hinzii_F582__.RAST.CDS.1289 or (Bordetella_hinzii_F582__.RAST.CDS.4203 and Bordetella_hinzii_F582__.RAST.CDS.4204) | -
amidase | 4-Guanidinobutanamide + Water -> 4-Guanidinobutanoate + Ammonium | cytosol | 3.5.1.4 | Bordetella_hinzii_F582__.RAST.CDS.2470 | -
amidase | Water + 2-Phenylacetamide -> Ammonium + phenylacetate | cytosol | 3.5.1.4 | Bordetella_hinzii_F582__.RAST.CDS.2470 | -
amidase | Acetamide + Water -> Acetate + Ammonium | cytosol | 3.5.1.4 | Bordetella_hinzii_F582__.RAST.CDS.2470 | -
amidase | Acrylamide + Water -> acrylate + Ammonium | cytosol | 3.5.1.4 | Bordetella_hinzii_F582__.RAST.CDS.2470 | -
arginine decarboxylase | L-arginine + proton -> agmatinium(2+) + Carbon dioxide | cytosol | 4.1.1.19 | Bordetella_hinzii_F582__.RAST.CDS.683 | -
L-Erythro-4-Hydroxyglutamate:2-Oxoglutarate Aminotransferase | 2-Oxoglutarate + erythro-4-hydroxy-L-glutamate(1-) -> 4-hydroxy-2-oxoglutarate(2-) + L-glutamate | cytosol | 2.6.1.1 | Bordetella_hinzii_F582__.RAST.CDS.4616 or Bordetella_hinzii_F582__.RAST.CDS.1720 or Bordetella_hinzii_F582__.RAST.CDS.2032 or Bordetella_hinzii_F582__.RAST.CDS.2071 or Bordetella_hinzii_F582__.RAST.CDS.472 or Bordetella_hinzii_F582__.RAST.CDS.406 | -
2-dehydro-3-deoxy-phosphogluconate aldolase | 4-hydroxy-2-oxoglutarate(2-) <-> glyoxylate + Pyruvate | cytosol | 4.1.2.14 | Bordetella_hinzii_F582__.RAST.CDS.3772 and Bordetella_hinzii_F582__.RAST.CDS.3772 | -
methylthioadenosine nucleosidase | 5-Methylthioadenosine + Water -> 5-Methylthio-D-ribose + Adenine | cytosol | 3.2.2.16 | Bordetella_hinzii_F582__.RAST.CDS.204 and Bordetella_hinzii_F582__.RAST.CDS.204 | -
Proline dehydrogenase (trans-4-Hydroxy-L-proline) | trans-4-hydroxy-L-proline + Flavin adenine dinucleotide oxidized <-> L-1-Pyrroline-3-hydroxy-5-carboxylate + Flavin adenine dinucleotide reduced + proton | cytosol | 1.5.99.8 | Bordetella_hinzii_F582__.RAST.CDS.2802 | -
Spermidine acetyltransferase | Acetyl-CoA + Spermidine -> N(1)-acetylspermidinium(2+) + Coenzyme A + proton | cytosol | 2.3.1.57 | Bordetella_hinzii_F582__.RAST.CDS.2868 | -
Spermidine acetyltransferase (N8) | Acetyl-CoA + Spermidine -> Coenzyme A + proton + N(8)-acetylspermidinium(2+) | cytosol | 2.3.1.57, 2.6.1.29 | Bordetella_hinzii_F582__.RAST.CDS.2868 | -